Purine nucleoside salvage in Kytococcus sedentarius DSM 20547

Class: Purine metabolism. Proteins placed by automatic annotation (unreviewed entries).

Member: purine-nucleoside phosphorylase (EC 2.4.2.1). Genes: Ksed_08170 (C7NFD6)
  a purine 2'-deoxy-D-ribonucleoside + phosphate = a purine nucleobase + 2-deoxy-alpha-D-ribose 1-phosphate [RHEA:36431]
